Aliivibrio_finisterrensis_MAG_01__testmultiplegenomes_RAST_fbamodel_SEED_model (TheMEMOLab/SalmonMicrobialGenomeAtlas_SMGA): Nitrogen metabolism
Organism: Aliivibrio finisterrensis
4 reactions and 3 genes.
The model file names no subsystems; reactions are grouped by the subsystem or pathway that their identifiers have in BiGG, VMH, KEGG or MetaCyc, so a group may be only a fragment of its pathway.

- 3 NADH + 5 H+ + Nitrite => 2 H2O + 3 NAD + NH3 in the cytosol_0. ammonium-hydroxide:NADP+ oxidoreductase (EC 1.6.6.-, 1.7.1.15, 1.7.1.4), encoded by Aliivibrio_finisterrensis_MAG_01__testmultiplegenomes.RAST.CDS.1035 and Aliivibrio_finisterrensis_MAG_01__testmultiplegenomes.RAST.CDS.1036.
- H+ + H2CO3 <=> H2O + CO2 in the cytosol_0. carbonate hydro lyase carbon dioxide forming (EC 4.2.1.1), encoded by Aliivibrio_finisterrensis_MAG_01__testmultiplegenomes.RAST.CDS.1214.
- 3 NADPH + 5 H+ + Nitrite => 2 H2O + 3 NADP + NH3 in the cytosol_0. Nitrite reductase NADPH (EC 1.7.1.4), encoded by Aliivibrio_finisterrensis_MAG_01__testmultiplegenomes.RAST.CDS.1036 or Aliivibrio_finisterrensis_MAG_01__testmultiplegenomes.RAST.CDS.1035.
- 2 H+ + Carbamate => CO2 + NH3 in the cytosol_0. carbamate hydro-lyase (EC 3.5.1.110, 4.2.1.104), encoded by unknown gene.